Organism: Marine Group I thaumarchaeote SCGC AAA799-B03. Proteins placed by automatic annotation (unreviewed entries).

Sub-pathway: NAD(+) from deamido-NAD(+) (ammonia route)
Step 1 of 1: NAD(+) synthase (EC 6.3.1.5). Genes: nadE (AAA799B03_00466, A0A087S867)
  deamido-NAD(+) + NH4(+) + ATP = AMP + diphosphate + NAD(+) + H(+) [RHEA:21188]

Sub-pathway: NAD(+) from nicotinamide D-ribonucleotide
Step 1 of 1: nicotinamide-nucleotide adenylyltransferase (EC 2.7.7.1). Genes: AAA799B03_00472 (A0A087S873)
  beta-nicotinamide D-ribonucleotide + ATP + H(+) = diphosphate + NAD(+) [RHEA:21360]

Pathway: NAD(+) biosynthesis (cofactor biosynthesis) in Marine Group I thaumarchaeote SCGC AAA799-B03.
